Pathway: Selenocompound metabolism - Niveibacterium terrae
KEGG pathway ntb00450
Organism: Niveibacterium terrae (Prokaryotes > Bacteria > Betaproteobacteria > Niveibacterium)
The steps and any description are KEGG's general ones. This genome's genes are matched to them by orthology.
Only part of this genome's gene assignments is listed here.
Class: Metabolism > Metabolism of other amino acids

## Reactions
Hydrogen selenide => Selenophosphoric acid. ATP + Hydrogen selenide + H2O <=> AMP + Selenophosphoric acid + Orthophosphate (R03595, EC 2.7.9.3). Catalysed by selenide, water dikinase: selD (ACHFB9_11170).
Selenate => Adenylyl selenate. ATP + Selenate <=> Diphosphate + Adenylyl selenate (R04929, EC 2.7.7.4). Catalysed by sulfate adenylyltransferase subunit 1: ACHFB9_14755; sulfate adenylyltransferase subunit 2: cysD (ACHFB9_14750).
Selenohomocysteine => L-Selenomethionine. Selenohomocysteine + 5-Methyltetrahydropteroyltri-L-glutamate <=> L-Selenomethionine + Tetrahydropteroyltri-L-glutamate (R09365, EC 2.1.1.13, 2.1.1.14). Catalysed by 5-methyltetrahydrofolate--homocysteine methyltransferase: metH (ACHFB9_00265); 5-methyltetrahydropteroyltriglutamate--homocysteine methyltransferase: metE (ACHFB9_05770).
Selenite => Hydrogen selenide. Hydrogen selenide + 3 NADP+ + 3 H2O <=> Selenite + 3 NADPH + 5 H+ (R03596, EC 1.8.1.9). Catalysed by thioredoxin reductase (NADPH): trxB (ACHFB9_10950).
Methylselenic acid => Methaneselenol. 2 NADPH + 2 H+ + Methylselenic acid <=> 2 NADP+ + 2 H2O + Methaneselenol (R09372, EC 1.8.1.9). Catalysed by thioredoxin reductase (NADPH): trxB.
